Streptomyces hygroscopicus subsp. limoneus KCTC 1717

Carbohydrate-active enzymes of this genome, by CAZy family (locus or protein name [GenBank protein]).
Taxonomy ID: 264445
Lineage: cellular organisms; Bacteria; Bacillati; Actinomycetota; Actinomycetes; Kitasatosporales; Streptomycetaceae; Streptomyces; Streptomyces violaceusniger group; Streptomyces hygroscopicus
Glycoside Hydrolases (GH) in 166 proteins; GlycosylTransferases (GT) in 83 proteins; Polysaccharide Lyases (PL) in 6 proteins; Carbohydrate Esterases (CE) in 15 proteins; Auxiliary Activitys (AA) in 3 proteins; Carbohydrate-Binding Modules (CBM) in 71 proteins

GH1
  SHL15_6905 [ALO97926.1]
  SHL15_2563 [ALO93712.1]
  SHL15_2865 [ALO94004.1]
  SHL15_2870 [ALO94009.1]
  SHL15_6413 [ALO97447.1]
GH2
  SHL15_0674 [ALO91871.1]
  SHL15_5962 [ALO97013.1]
  SHL15_7342 [ALO98351.1]
  SHL15_0147 [ALO91358.1]
  SHL15_7009 [ALO98024.1]
GH2+CBM42
  SHL15_7303 [ALO98312.1]
GH3
  SHL15_5804 [ALO96858.1]
  SHL15_6576 [ALO97608.1]
  SHL15_8523 [ALO99467.1]
  SHL15_2815 [ALO93955.1]
  SHL15_7969 [ALO98947.1]
GH3+CBM2
  SHL15_0384 [ALO91589.1]
GH4
  SHL15_2719 [ALO93861.1]
  SHL15_6449 [ALO97482.1]
  SHL15_0140 [ALO91353.1]
GH5
  SHL15_8397 [ALO99347.1]
  SHL15_7292 [ALO98301.1]
  SHL15_6577 [ALO97609.1]
GH6
  SHL15_8997 [ALO99917.1]
  SHL15_8996 [ALO99916.1]
GH10
  SHL15_6571 [ALO97603.1]
GH10+CBM13
  SHL15_5736 [ALO96793.1]
GH11
  SHL15_6570 [ALO97602.1]
GH12+CBM2
  SHL15_0383 [ALO91588.1]
GH13
  SHL15_2267 [ALO93425.1]
  SHL15_5909 [ALO96961.1]
  SHL15_3865 [ALO94971.1]
  SHL15_1939 [ALO93100.1]
  SHL15_6462 [ALO97494.1]
  SHL15_5164 [ALO96239.1]
  SHL15_0585 [ALO91784.1]
  SHL15_5165 [ALO96240.1]
  SHL15_0584 [ALO91783.1]
  SHL15_2268 [ALO93426.1]
GH13+CBM41+CBM41+CBM48+GH13
  SHL15_2266 [ALO93424.1]
GH15
  SHL15_1832 [ALO92994.1]
  SHL15_1766 [ALO92929.1]
  SHL15_8002 [ALO98979.1]
  SHL15_6261 [ALO97298.1]
  SHL15_7107 [ALO98122.1]
GH16
  SHL15_7319 [ALO98328.1]
GH16+CBM13
  SHL15_6977 [ALO97992.1]
GH16+CBM6
  SHL15_6448 [ALO97481.1]
GH18
  SHL15_1414 [ALO92581.1]
  SHL15_4333 [ALO95426.1]
  SHL15_2522 [ALO93673.1]
GH19
  SHL15_0660 [ALO91857.1]
GH20
  SHL15_4632 [ALO95719.1]
  SHL15_3007 [ALO94140.1]
  SHL15_2847 [ALO93987.1]
GH23
  SHL15_3549 [ALO94661.1]
GH25
  SHL15_0476 [ALO91677.1]
  SHL15_1848 [ALO93010.1]
  SHL15_5192 [ALO96266.1]
  SHL15_5043 [ALO96124.1]
GH26
  SHL15_4465 [ALO95557.1]
GH27+CBM13
  SHL15_8926 [ALO99854.1]
GH27+CBM35
  SHL15_0297 [ALO91503.1]
GH27+CBM51
  SHL15_0999 [ALO92181.1]
GH29
  SHL15_0138 [ALO91351.1]
  SHL15_0788 [ALO91980.1]
GH29+CBM13
  SHL15_8951 [ALO99877.1]
GH30
  SHL15_8569 [ALO99511.1]
GH30+CBM13
  SHL15_5271 [ALO96344.1]
  SHL15_5963 [ALO97014.1]
GH31
  SHL15_6909 [ALO97930.1]
  SHL15_1363 [ALO92531.1]
GH32
  SHL15_0555 [ALO91756.1]
  SHL15_0551 [ALO91752.1]
GH33
  SHL15_2558 [ALO93707.1]
  SHL15_2303 [ALO93459.1]
GH35
  SHL15_2045 [ALO93204.1]
  SHL15_2452 [ALO93603.1]
GH36
  SHL15_6530 [ALO97562.1]
GH38
  SHL15_0139 [ALO91352.1]
  SHL15_7343 [ALO98352.1]
  SHL15_8396 [ALO99346.1]
GH42
  SHL15_0778 [ALO91970.1]
  SHL15_6579 [ALO97611.1]
GH43
  SHL15_5957 (fragment) [ALO97009.1]
GH43+CBM91
  SHL15_1337 [ALO92507.1]
  SHL15_8927 [ALO99855.1]
GH46
  SHL15_0483 [ALO91684.1]
GH54+CBM13
  SHL15_8948 [ALO99874.1]
GH54+CBM42
  SHL15_2349 [ALO93502.1]
GH59+CBM13
  SHL15_8950 [ALO99876.1]
GH63
  SHL15_2515 [ALO93666.1]
GH64
  SHL15_0544 [ALO91745.1]
GH65
  SHL15_1192 (fragment) [ALO92369.1]
  SHL15_6642 [ALO97674.1]
  SHL15_7964 [ALO98942.1]
  SHL15_7099 [ALO98114.1]
  SHL15_0734 [ALO91927.1]
GH74+CBM2
  SHL15_6374 [ALO97410.1]
GH75
  SHL15_0740 [ALO91933.1]
  SHL15_6381 [ALO97417.1]
GH77
  SHL15_2702 [ALO93844.1]
GH85
  SHL15_6820 [ALO97843.1]
GH87+CBM32
  SHL15_6463 [ALO97495.1]
GH88
  SHL15_0422 [ALO91625.1]
GH92
  SHL15_5828 [ALO96882.1]
  SHL15_6814 [ALO97837.1]
  SHL15_5827 [ALO96881.1]
GH95
  SHL15_7294 [ALO98303.1]
  SHL15_0298 [ALO91504.1]
  SHL15_7786 [ALO98773.1]
GH97
  SHL15_7293 [ALO98302.1]
GH106
  SHL15_0149 [ALO91360.1]
GH114
  SHL15_6999 [ALO98014.1]
GH115
  SHL15_4432 [ALO95524.1]
GH141+CBM108
  SHL15_7800 [ALO98786.1]
GH141+CBM32+CBM32
  SHL15_9121 [ALP00040.1]
GH146+CBMnc
  SHL15_0264 [ALO91473.1]
GH154
  SHL15_5958 [ALO97010.1]
GH171
  SHL15_1682 [ALO92846.1]
  SHL15_5387 [ALO96456.1]
GH176
  SHL15_2516 [ALO93667.1]
  SHL15_5545 [ALO96611.1]
GH178
  SHL15_2361 [ALO93514.1]
GH183
  SHL15_7545 [ALO98550.1]
GH184
  SHL15_6718 [ALO97748.1]
  SHL15_6243 [ALO97281.1]
  SHL15_5646 [ALO96710.1]
  SHL15_4885 [ALO95968.1]
  SHL15_7546 [ALO98551.1]
GHnc
  SHL15_7683 [ALO98681.1]
  SHL15_4361 [ALO95454.1]
  SHL15_2375 [ALO93528.1]
  SHL15_8138 [ALO99104.1]
  SHL15_4777 [ALO95860.1]
  SHL15_2770 [ALO93912.1]
  SHL15_2022 [ALO93182.1]
  SHL15_1797 [ALO92959.1]
  SHL15_8813 [ALO99745.1]
GHnc+CBM50
  SHL15_6809 [ALO97833.1]
  SHL15_1745 [ALO92909.1]
  SHL15_3157 [ALO94287.1]
GT1
  SHL15_7063 (fragment) [ALO98078.1]
  SHL15_8432 [ALO99381.1]
  SHL15_0392 [ALO91596.1]
  SHL15_5919 [ALO96971.1]
GT2
  SHL15_6900 [ALO97921.1]
  SHL15_4464 [ALO95556.1]
  SHL15_0918 [ALO92103.1]
  SHL15_0717 [ALO91910.1]
  SHL15_5742 [ALO96799.1]
  SHL15_3041 [ALO94174.1]
  SHL15_2625 [ALO93773.1]
  SHL15_4645 [ALO95732.1]
  SHL15_2624 [ALO93772.1]
  SHL15_5635 [ALO96699.1]
  SHL15_3047 [ALO94179.1]
  SHL15_3040 [ALO94173.1]
  SHL15_0726 [ALO91919.1]
  SHL15_8000 [ALO98977.1]
  SHL15_3102 [ALO94232.1]
  SHL15_6231 (fragment) [ALO97269.1]
  SHL15_2623 [ALO93771.1]
  SHL15_3052 [ALO94184.1]
  SHL15_1562 [ALO92728.1]
  SHL15_5175 (fragment) [ALO96250.1]
  SHL15_3769 [ALO94879.1]
  SHL15_5703 [ALO96764.1]
  SHL15_1408 [ALO92576.1]
  SHL15_3042 [ALO94175.1]
  SHL15_3648 [ALO94758.1]
  SHL15_4468 [ALO95560.1]
  SHL15_0718 [ALO91911.1]
  SHL15_0954 [ALO92138.1]
GT4
  SHL15_2666 [ALO93812.1]
  SHL15_0722 [ALO91915.1]
  SHL15_4927 [ALO96010.1]
  SHL15_8520 [ALO99464.1]
  SHL15_1769 [ALO92932.1]
  SHL15_2165 [ALO93324.1]
  SHL15_2363 [ALO93516.1]
  SHL15_4282 [ALO95377.1]
  SHL15_1498 [ALO92664.1]
  SHL15_6812 [ALO97835.1]
  SHL15_2767 [ALO93909.1]
  SHL15_6421 [ALO97455.1]
  SHL15_8519 [ALO99463.1]
  SHL15_5749 [ALO96806.1]
  SHL15_3487 [ALO94604.1]
  SHL15_4044 [ALO95145.1]
  SHL15_1396 [ALO92564.1]
  SHL15_2762 [ALO93904.1]
  SHL15_5757 [ALO96814.1]
  SHL15_1397 [ALO92565.1]
GT9
  SHL15_0724 [ALO91917.1]
  SHL15_0719 [ALO91912.1]
GT20
  SHL15_8006 [ALO98983.1]
  SHL15_6072 [ALO97120.1]
  SHL15_3427 [ALO94546.1]
GT28
  SHL15_2113 [ALO93272.1]
  SHL15_7025 [ALO98040.1]
GT35
  SHL15_5166 [ALO96241.1]
GT39
  SHL15_3214 [ALO94343.1]
  SHL15_8245 [ALO99203.1]
GT51
  SHL15_2403 [ALO93555.1]
  SHL15_3738 [ALO94848.1]
  SHL15_4787 [ALO95870.1]
  SHL15_4091 [ALO95190.1]
  SHL15_2950 [ALO94083.1]
GT81
  SHL15_3426 [ALO94545.1]
GT87
  SHL15_2606 [ALO93754.1]
  SHL15_0767 [ALO91959.1]
  SHL15_3409 [ALO94528.1]
GT119
  SHL15_2114 [ALO93273.1]
  SHL15_2636 [ALO93784.1]
  SHL15_3786 [ALO94895.1]
  SHL15_5058 [ALO96139.1]
GT121
  SHL15_2764 [ALO93906.1]
GTnc
  SHL15_6513 [ALO97545.1]
  SHL15_3090 [ALO94220.1]
  SHL15_0723 [ALO91916.1]
  SHL15_3051 [ALO94183.1]
  SHL15_4131 [ALO95230.1]
PL7
  SHL15_7150 [ALO98163.1]
PL8
  SHL15_5279 [ALO96352.1]
PL12
  SHL15_5752 [ALO96809.1]
PL31
  SHL15_2016 [ALO93176.1]
PL38
  SHL15_1435 [ALO92601.1]
PLnc
  SHL15_3485 [ALO94602.1]
CE1
  SHL15_0695 [ALO91892.1]
CE1+CBM2
  SHL15_1037 [ALO92217.1]
CE4
  SHL15_7192 [ALO98205.1]
  SHL15_7024 [ALO98039.1]
  SHL15_6569 [ALO97601.1]
  SHL15_5990 [ALO97041.1]
  SHL15_6840 [ALO97863.1]
CE4+GT2
  SHL15_4335 [ALO95428.1]
  SHL15_3023 [ALO94156.1]
CE7
  SHL15_0757 [ALO91950.1]
CE9
  SHL15_3432 [ALO94550.1]
CE14
  SHL15_7486 [ALO98491.1]
  SHL15_4873 [ALO95956.1]
  SHL15_4723 [ALO95808.1]
CEnc+CBM13
  SHL15_8952 [ALO99878.1]
AA10
  SHL15_5893 [ALO96945.1]
  SHL15_2740 (fragment) [ALO93882.1]
AA10+CBM2
  SHL15_0386 [ALO91591.1]
CBM2
  SHL15_2741 [ALO93883.1]
  SHL15_5968 [ALO97019.1]
CBM2+GH18
  SHL15_5093 [ALO96174.1]
  SHL15_2871 [ALO94010.1]
CBM2+GH48
  SHL15_6375 [ALO97411.1]
CBM2+GH5
  SHL15_6376 [ALO97412.1]
CBM2+GH6
  SHL15_6377 [ALO97413.1]
CBM6
  SHL15_8611 [ALO99552.1]
CBM11+GH3
  SHL15_5272 [ALO96345.1]
CBM12
  SHL15_0622 [ALO91819.1]
  SHL15_0625 (fragment) [ALO91822.1]
CBM13
  SHL15_0374 [ALO91579.1]
  SHL15_8089 [ALO99057.1]
  SHL15_8241 [ALO99199.1]
  SHL15_7296 [ALO98305.1]
  SHL15_3215 [ALO94344.1]
CBM13+GH18
  SHL15_5509 [ALO96575.1]
CBM13+GH19
  SHL15_7295 [ALO98304.1]
CBM13+GH55
  SHL15_6638 [ALO97670.1]
CBM13+GH62
  SHL15_8928 [ALO99856.1]
CBM16+GH18
  SHL15_4756 [ALO95839.1]
  SHL15_6450 [ALO97483.1]
  SHL15_5404 [ALO96473.1]
CBM32
  SHL15_6414 [ALO97448.1]
CBM32+CBM32+GH2
  SHL15_0360 [ALO91565.1]
CBM32+CBM32+GH55
  SHL15_7154 [ALO98167.1]
CBM32+GH158+CBM32
  SHL15_8957 [ALO99883.1]
CBM32+GH64
  SHL15_7593 [ALO98597.1]
CBM35
  SHL15_3434 [ALO94552.1]
CBM48+GH13
  SHL15_0581 [ALO91780.1]
  SHL15_0587 [ALO91786.1]
  SHL15_5162 [ALO96237.1]
  SHL15_5178 [ALO96253.1]
  SHL15_5910 [ALO96962.1]
  SHL15_5903 [ALO96955.1]
CBM50
  SHL15_3158 [ALO94288.1]
  SHL15_0893 [ALO92079.1]
CBM61+GH53
  SHL15_0777 [ALO91969.1]
CBMnc
  SHL15_7001 [ALO98016.1]
  SHL15_3123 [ALO94253.1]
  SHL15_7013 [ALO98028.1]